Pathway: Glycolysis / Gluconeogenesis - Malaciobacter pacificus
KEGG pathway apai00010
Organism: Malaciobacter pacificus (Prokaryotes > Bacteria > Campylobacterota > Malaciobacter)
The steps and any description are KEGG's general ones. This genome's genes are matched to them by orthology.
Class: Metabolism > Carbohydrate metabolism

Glycolysis is the process of converting glucose into pyruvate and generating small amounts of ATP (energy) and NADH (reducing power). It is a central pathway that produces important precursor metabolites: six-carbon compounds of glucose-6P and fructose-6P and three-carbon compounds of glycerone-P, glyceraldehyde-3P, glycerate-3P, phosphoenolpyruvate, and pyruvate. Acetyl-CoA, another important precursor metabolite, is produced by oxidative decarboxylation of pyruvate. When the enzyme genes of this pathway are examined in completely sequenced genomes, the reaction steps of three-carbon compounds from glycerone-P to pyruvate form a conserved core module, which is found in almost all organisms and which sometimes contains operon structures in bacterial genomes. Gluconeogenesis is a synthesis pathway of glucose from noncarbohydrate precursors. It is essentially a reversal of glycolysis with minor variations of alternative paths.

Gluconeogenesis, oxaloacetate => fructose-6P (module M00003, complete in this genome):
Step 1: Oxaloacetate => Phosphoenolpyruvate. ATP + Oxaloacetate <=> ADP + Phosphoenolpyruvate + CO2 (R00341, EC 4.1.1.49). Catalysed by phosphoenolpyruvate carboxykinase (ATP): pckA (APAC_1405).
Step 2: Phosphoenolpyruvate <=> 2-Phospho-D-glycerate. 2-Phospho-D-glycerate <=> Phosphoenolpyruvate + H2O (R00658, EC 4.2.1.11). Catalysed by enolase 1/2/3: eno (APAC_2458).
Step 3: 2-Phospho-D-glycerate <=> 3-Phospho-D-glycerate (R01518, EC 5.4.2.12). Catalysed by 2,3-bisphosphoglycerate-independent phosphoglycerate mutase: pgm (APAC_2151).
Step 4: 3-Phospho-D-glycerate <=> 3-Phospho-D-glyceroyl phosphate. ATP + 3-Phospho-D-glycerate <=> ADP + 3-Phospho-D-glyceroyl phosphate (R01512, EC 2.7.2.3). Catalysed by phosphoglycerate kinase: pgk (APAC_0250).
Step 5: 3-Phospho-D-glyceroyl phosphate <=> D-Glyceraldehyde 3-phosphate. D-Glyceraldehyde 3-phosphate + Orthophosphate + NAD+ <=> 3-Phospho-D-glyceroyl phosphate + NADH + H+ (R01061, EC 1.2.1.12). Catalysed by glyceraldehyde 3-phosphate dehydrogenase (phosphorylating): APAC_0131, gapA (APAC_0249).
Step 6: D-Glyceraldehyde 3-phosphate <=> Glycerone phosphate (R01015, EC 5.3.1.1). Catalysed by triosephosphate isomerase (TIM): tpiA (APAC_0251).
Step 7: Glycerone phosphate + D-Glyceraldehyde 3-phosphate <=> D-Fructose 1,6-bisphosphate. D-Fructose 1,6-bisphosphate <=> Glycerone phosphate + D-Glyceraldehyde 3-phosphate (R01068, EC 4.1.2.13). Catalysed by fructose-bisphosphate aldolase, class II: fbaA (APAC_0366).
Step 8: D-Fructose 1,6-bisphosphate => D-Fructose 6-phosphate. D-Fructose 1,6-bisphosphate + H2O <=> D-Fructose 6-phosphate + Orthophosphate (R00762, EC 3.1.3.11). Catalysed by fructose-1,6-bisphosphatase I: fbp (APAC_1413).

Pyruvate oxidation, pyruvate => acetyl-CoA (module M00307, complete in this genome):
Step 1: Pyruvate + Thiamin diphosphate => 2-(alpha-Hydroxyethyl)thiamine diphosphate. Pyruvate + Thiamin diphosphate <=> 2-(alpha-Hydroxyethyl)thiamine diphosphate + CO2 (R00014, EC 1.2.4.1). Catalysed by pyruvate dehydrogenase E1 component: aceE (APAC_2296).
Step 2: 2-(alpha-Hydroxyethyl)thiamine diphosphate + Enzyme N6-(lipoyl)lysine <=> [Dihydrolipoyllysine-residue acetyltransferase] S-acetyldihydrolipoyllysine + Thiamin diphosphate (R03270, EC 1.2.4.1). Catalysed by pyruvate dehydrogenase E1 component: aceE.
Step 3: [Dihydrolipoyllysine-residue acetyltransferase] S-acetyldihydrolipoyllysine <=> Acetyl-CoA + Enzyme N6-(dihydrolipoyl)lysine. Acetyl-CoA + Enzyme N6-(dihydrolipoyl)lysine <=> CoA + [Dihydrolipoyllysine-residue acetyltransferase] S-acetyldihydrolipoyllysine (R02569, EC 2.3.1.12). Catalysed by pyruvate dehydrogenase E2 component (dihydrolipoyllysine-residue acetyltransferase): aceF (APAC_2295).
* Alternative to steps 1-3: Pyruvate => Acetyl-CoA. Pyruvate + CoA + NAD+ <=> Acetyl-CoA + CO2 + NADH + H+ (R00209, EC 1.2.1.104). Catalysed by pyruvate dehydrogenase E1 component: aceE; dihydrolipoyl dehydrogenase: lpdA (APAC_2294); pyruvate dehydrogenase E2 component (dihydrolipoyllysine-residue acetyltransferase): aceF. Alternatively: 2 Reduced ferredoxin + Acetyl-CoA + CO2 + 2 H+ <=> 2 Oxidized ferredoxin + Pyruvate + CoA (R01196, EC 1.2.7.11). Catalysed by 2-oxoglutarate/2-oxoacid ferredoxin oxidoreductase subunit alpha: oorA (APAC_1694); 2-oxoglutarate/2-oxoacid ferredoxin oxidoreductase subunit beta: oorB (APAC_1695). Alternatively: Pyruvate + CoA + Oxidized flavodoxin <=> Acetyl-CoA + CO2 + Reduced flavodoxin (R10866, EC 1.2.8.1). Catalysed by pyruvate synthase (flavodoxin) subunit A: porA (APAC_0173); pyruvate synthase (flavodoxin) subunit B: porB (APAC_0172); pyruvate synthase (flavodoxin) subunit C: porG (APAC_0175); pyruvate synthase (flavodoxin) subunit D: porD (APAC_0174).
Step 4: Enzyme N6-(dihydrolipoyl)lysine <=> Enzyme N6-(lipoyl)lysine. Enzyme N6-(dihydrolipoyl)lysine + NAD+ <=> Enzyme N6-(lipoyl)lysine + NADH + H+ (R07618, EC 1.8.1.4). Catalysed by dihydrolipoyl dehydrogenase: lpdA.

Glycolysis (Embden-Meyerhof pathway), glucose => pyruvate (module M00001, partly present):
Step 1: alpha-D-Glucose => alpha-D-Glucose 6-phosphate. Reaction R01786 or R02189 or R09085. No gene is listed for this step.
Step 2: alpha-D-Glucose 6-phosphate <=> D-Fructose 6-phosphate (R13199, EC 5.3.1.9). Catalysed by glucose-6-phosphate isomerase: pgi (APAC_1871).
Step 3: D-Fructose 6-phosphate => D-Fructose 1,6-bisphosphate. Reaction R00756 or R05805. No gene is listed for this step.
Step 4: D-Fructose 1,6-bisphosphate <=> Glycerone phosphate + D-Glyceraldehyde 3-phosphate. Reaction R01068 (fbaA), as in step 7 of module M00003.
Step 5: Glycerone phosphate <=> D-Glyceraldehyde 3-phosphate. Reaction R01015 (tpiA), as in step 6 of module M00003.
Step 6: D-Glyceraldehyde 3-phosphate <=> 3-Phospho-D-glyceroyl phosphate. Reaction R01061 (APAC_0131, gapA), as in step 5 of module M00003.
Step 7: 3-Phospho-D-glyceroyl phosphate <=> 3-Phospho-D-glycerate. Reaction R01512 (pgk), as in step 4 of module M00003.
Step 8: 3-Phospho-D-glycerate <=> 2-Phospho-D-glycerate. Reaction R01518 (pgm), as in step 3 of module M00003.
Step 9: 2-Phospho-D-glycerate <=> Phosphoenolpyruvate. Reaction R00658 (eno), as in step 2 of module M00003.
Step 10: Phosphoenolpyruvate => Pyruvate. ATP + Pyruvate <=> ADP + Phosphoenolpyruvate (R00200, EC 2.7.1.40). Catalysed by pyruvate kinase: pykF (APAC_2259).

Further reactions:
* alpha-D-Glucose 6-phosphate <=> beta-D-Glucose 6-phosphate (R02739, EC 5.3.1.9). Catalysed by glucose-6-phosphate isomerase: pgi.
* alpha-D-Glucose 6-phosphate <=> beta-D-Fructose 6-phosphate (R02740, EC 5.3.1.9). Catalysed by glucose-6-phosphate isomerase: pgi.
* Acetate => Acetyl-CoA. ATP + Acetate + CoA <=> AMP + Diphosphate + Acetyl-CoA (R00235, EC 6.2.1.1). Catalysed by acetyl-CoA synthetase: APAC_2031.
* Acetaldehyde <=> Acetate. Acetaldehyde + NADP+ + H2O <=> Acetate + NADPH + H+ (R00711, EC 1.2.1.-). Catalysed by aldehyde dehydrogenase: aldB (APAC_0400).
* Ethanol <=> Acetaldehyde. Ethanol + NADP+ <=> Acetaldehyde + NADPH + H+ (R00746, EC 1.1.1.2). Catalysed by alcohol dehydrogenase (NADP+): APAC_1319.
* D-Glucose 1-phosphate <=> alpha-D-Glucose 6-phosphate (R00959, EC 5.4.2.2). Catalysed by phosphomannomutase / phosphoglucomutase: APAC_1869, APAC_1996.
* Ethanol <=> Acetaldehyde. Ethanol + 2 Ferricytochrome c <=> 2 Ferrocytochrome c + Acetaldehyde + 2 H+ (R05198, EC 1.1.2.8). Catalysed by alcohol dehydrogenase (cytochrome c): APAC_0386, APAC_0390.

Modules complete in this genome:
* Glycolysis, core module involving three-carbon compounds (M00002)
* Gluconeogenesis, oxaloacetate => fructose-6P (M00003)
* Pyruvate oxidation, pyruvate => acetyl-CoA (M00307)
